Glycolysis in Bicyclus anynana

Class: Carbohydrate degradation. Proteins placed by automatic annotation (unreviewed entries).

Sub-pathway: D-glyceraldehyde 3-phosphate and glycerone phosphate from D-glucose
Step 1 of 4: hexokinase (EC 2.7.1.1); glucokinase (EC 2.7.1.2). Genes: LOC112047009 (A0A6J1MVI4)
  D-glucose + ATP = D-glucose 6-phosphate + ADP + H(+) [RHEA:17825]
  a D-hexose + ATP = a D-hexose 6-phosphate + ADP + H(+) [RHEA:22740]
Step 1 of 4: hexokinase (EC 2.7.1.1); glucokinase (EC 2.7.1.2); mannokinase (EC 2.7.1.7). Genes: LOC112046122 (A0A6J1MS09)
  D-glucose + ATP = D-glucose 6-phosphate + ADP + H(+) [RHEA:17825]
  a D-hexose + ATP = a D-hexose 6-phosphate + ADP + H(+) [RHEA:22740]
  D-fructose + ATP = D-fructose 6-phosphate + ADP + H(+) [RHEA:16125]
  D-mannose + ATP = D-mannose 6-phosphate + ADP + H(+) [RHEA:11028]
Step 4 of 4: fructose-bisphosphate aldolase (EC 4.1.2.13). Genes: LOC112048916 (A0A6J1NBL3)
  beta-D-fructose 1,6-bisphosphate = D-glyceraldehyde 3-phosphate + dihydroxyacetone phosphate [RHEA:14729]

Sub-pathway: D-glyceraldehyde 3-phosphate from glycerone phosphate
Step 1 of 1: triose-phosphate isomerase (EC 5.3.1.1). Genes: B2ZNP5, B2ZNP6, Tpi (I6T782)
  D-glyceraldehyde 3-phosphate = dihydroxyacetone phosphate [RHEA:18585]

Sub-pathway: pyruvate from D-glyceraldehyde 3-phosphate
Step 1 of 5: glyceraldehyde-3-phosphate dehydrogenase (phosphorylating) (EC 1.2.1.12); glyceraldehyde-3-phosphate dehydrogenase (NAD(P)(+)) (phosphorylating) (EC 1.2.1.59). Genes: Gapdh (I6SAK6), A0A0B5L5W1
  D-glyceraldehyde 3-phosphate + phosphate + NAD(+) = (2R)-3-phospho-glyceroyl phosphate + NADH + H(+) [RHEA:10300]
Step 2 of 5: phosphoglycerate kinase (EC 2.7.2.3). Genes: LOC112050420 (A0A6J1NHJ1)
  (2R)-3-phosphoglycerate + ATP = (2R)-3-phospho-glyceroyl phosphate + ADP [RHEA:14801]
Step 5 of 5: pyruvate kinase (EC 2.7.1.40). Genes: LOC112043476 (A0A6J1MJU6), LOC112047769 (A0A6J1NCK3)
  pyruvate + ATP = phosphoenolpyruvate + ADP + H(+) [RHEA:18157]

Not placed at a step:
Other members. Genes: LOC112046182 (A0A6J1MS93), LOC112045331 (A0A6J1MWD0)
